IMP biosynthesis via de novo pathway in Monilinia fructigena

Class: Purine metabolism. Proteins placed by automatic annotation (unreviewed entries).

Sub-pathway: 5-amino-1-(5-phospho-D-ribosyl)imidazole from N(2)-formyl-N(1)-(5-phospho-D-ribosyl)glycinamide
Step 2 of 2: phosphoribosylformylglycinamidine cyclo-ligase (EC 6.3.3.1); phosphoribosylamine--glycine ligase (EC 6.3.4.13). Genes: DID88_008490 (A0A395JAM5)
  2-formamido-N(1)-(5-O-phospho-beta-D-ribosyl)acetamidine + ATP = 5-amino-1-(5-phospho-beta-D-ribosyl)imidazole + ADP + phosphate + H(+) [RHEA:23032]
  5-phospho-beta-D-ribosylamine + glycine + ATP = N(1)-(5-phospho-beta-D-ribosyl)glycinamide + ADP + phosphate + H(+) [RHEA:17453]

Sub-pathway: 5-amino-1-(5-phospho-D-ribosyl)imidazole-4-carboxylate from 5-amino-1-(5-phospho-D-ribosyl)imidazole (carboxylase route)
Step 1 of 1: phosphoribosylaminoimidazole carboxylase (EC 4.1.1.21). Genes: DID88_005924 (A0A395J3H5)
  5-amino-1-(5-phospho-D-ribosyl)imidazole-4-carboxylate + H(+) = 5-amino-1-(5-phospho-beta-D-ribosyl)imidazole + CO2 [RHEA:10792]

Sub-pathway: 5-amino-1-(5-phospho-D-ribosyl)imidazole-4-carboxamide from 5-amino-1-(5-phospho-D-ribosyl)imidazole-4-carboxylate
Step 2 of 2: adenylosuccinate lyase (EC 4.3.2.2). Genes: DID88_007817 (A0A395J3D6)
  N(6)-(1,2-dicarboxyethyl)-AMP = fumarate + AMP [RHEA:16853]
  (2S)-2-[5-amino-1-(5-phospho-beta-D-ribosyl)imidazole-4-carboxamido]succinate = 5-amino-1-(5-phospho-beta-D-ribosyl)imidazole-4-carboxamide + fumarate [RHEA:23920]

Sub-pathway: IMP from 5-formamido-1-(5-phospho-D-ribosyl)imidazole-4-carboxamide
Step 1 of 1: IMP cyclohydrolase (EC 3.5.4.10); phosphoribosylaminoimidazolecarboxamide formyltransferase (EC 2.1.2.3). Genes: DID88_004156 (A0A395ISE8)
  IMP + H2O = 5-formamido-1-(5-phospho-D-ribosyl)imidazole-4-carboxamide [RHEA:18445]
  (6R)-10-formyltetrahydrofolate + 5-amino-1-(5-phospho-beta-D-ribosyl)imidazole-4-carboxamide = 5-formamido-1-(5-phospho-D-ribosyl)imidazole-4-carboxamide + (6S)-5,6,7,8-tetrahydrofolate [RHEA:22192]

Sub-pathway: N(1)-(5-phospho-D-ribosyl)glycinamide from 5-phospho-alpha-D-ribose 1-diphosphate
Step 1 of 2: amidophosphoribosyltransferase (EC 2.4.2.14). Genes: DID88_005658 (A0A395J0E4)
  5-phospho-beta-D-ribosylamine + L-glutamate + diphosphate = 5-phospho-alpha-D-ribose 1-diphosphate + L-glutamine + H2O [RHEA:14905]

Not placed at a step:
Other members. Genes: DID88_008491 (A0A395J5Z8), DID88_007074 (A0A395J9M5)
